D-ribose degradation in Salinicoccus sediminis

Class: Carbohydrate metabolism. Proteins placed by automatic annotation (unreviewed entries).

Sub-pathway: D-ribose 5-phosphate from beta-D-ribopyranose
Step 1 of 2: D-ribose pyranase (EC 5.4.99.62). Genes: rbsD (WN59_09630, A0A0M2SMP2)
  beta-D-ribopyranose = beta-D-ribofuranose [RHEA:25432]
Step 2 of 2: ribokinase (EC 2.7.1.15). Genes: rbsK (WN59_09635, A0A0M2SJN4)
  D-ribose + ATP = D-ribose 5-phosphate + ADP + H(+) [RHEA:13697]
